Serine biosynthesis in Alcaligenes faecalis ZD02

Genome GCF_000967305.2 (Betaproteobacteria); 4 of 4 orthologous groups present.

- SerA, Phosphoglycerate dehydrogenase (COG0111; EC 1.1.1.95): UZ73_RS02915 (WP_045930192.1, 312 aa), UZ73_RS07385 (WP_045930875.1, 402 aa)
- SerC, Phosphoserine aminotransferase (COG1932; EC 2.6.1.52): UZ73_RS02400 (WP_045930132.1, 369 aa), UZ73_RS04420 (WP_045930339.1, 360 aa)
- SerB, Phosphoserine phosphatase (COG0560; EC 3.1.3.3): UZ73_RS03550 (WP_045930402.1, 283 aa), UZ73_RS06460 (WP_009461280.1, 233 aa), UZ73_RS16080 (WP_045931672.1, 203 aa)
- GlyA, Glycine/serine hydroxymethyltransferase (COG0112; EC 2.1.2.1): UZ73_RS04415 (WP_045930338.1, 429 aa), UZ73_RS04430 (WP_045930340.1, 431 aa), UZ73_RS13960 (WP_042486362.1, 416 aa)
